# Peroxisome - Methanospirillum stamsii
KEGG pathway mstm04146
Organism: Methanospirillum stamsii (Prokaryotes > Archaea > Methanobacteriota > Methanospirillum)
The steps and any description are KEGG's general ones. This genome's genes are matched to them by orthology.
Only part of this genome's gene assignments is listed here.
Class: Cellular Processes > Transport and catabolism

## Genes
* mvk (ACKUB1_07980): mevalonate kinase [K00869; EC 2.7.1.36]
